Pathway: Aminoacyl-tRNA biosynthesis - Streptantibioticus cattleyicolor NRRL 8057 = DSM 46488
KEGG pathway sct00970
Organism: Streptantibioticus cattleyicolor NRRL 8057 = DSM 46488 (Prokaryotes > Bacteria > Actinomycetota > Streptantibioticus)
Derived from the reference map by orthology, which does not show that the pathway is active here.
Class: Genetic Information Processing > Translation

Reactions:
L-Tyrosine => L-Tyrosyl-tRNA(Tyr). ATP + L-Tyrosine + tRNA(Tyr) <=> AMP + Diphosphate + L-Tyrosyl-tRNA(Tyr) (R02918, EC 6.1.1.1). Catalysed by tyrosyl-tRNA synthetase: tyrS (SCAT_0992).
L-Alanine => L-Alanyl-tRNA. ATP + L-Alanine + tRNA(Ala) <=> AMP + Diphosphate + L-Alanyl-tRNA (R03038, EC 6.1.1.7). Catalysed by alanyl-tRNA synthetase: alaS (SCAT_5323).
L-Arginine => L-Arginyl-tRNA(Arg). ATP + L-Arginine + tRNA(Arg) <=> AMP + Diphosphate + L-Arginyl-tRNA(Arg) (R03646, EC 6.1.1.19). Catalysed by arginyl-tRNA synthetase: argS (SCAT_3433), argS (SCAT_4172), argS (SCAT_p0341).
L-Aspartate => L-Aspartyl-tRNA(Asn). ATP + L-Aspartate + tRNA(Asn) <=> AMP + Diphosphate + L-Aspartyl-tRNA(Asn) (R03647, EC 6.1.1.23). Catalysed by nondiscriminating aspartyl-tRNA synthetase: SCAT_p1397.
L-Asparaginyl-tRNA(Asn) => L-Aspartyl-tRNA(Asn). L-Asparaginyl-tRNA(Asn) + L-Glutamate + Orthophosphate + ADP <=> L-Aspartyl-tRNA(Asn) + L-Glutamine + ATP + H2O (R04212, EC 6.3.5.6). Catalysed by aspartyl-tRNA(Asn)/glutamyl-tRNA(Gln) amidotransferase subunit A: gatA (SCAT_4328), SCAT_4991, SCAT_p0277; aspartyl-tRNA(Asn)/glutamyl-tRNA(Gln) amidotransferase subunit B: gatB (SCAT_4330); aspartyl-tRNA(Asn)/glutamyl-tRNA(Gln) amidotransferase subunit C: gatC (SCAT_4327).
L-Cysteine => L-Cysteinyl-tRNA(Cys). ATP + L-Cysteine + tRNA(Cys) <=> AMP + Diphosphate + L-Cysteinyl-tRNA(Cys) (R03650, EC 6.1.1.16). Catalysed by cysteinyl-tRNA synthetase: cysS (SCAT_2484).
Glutaminyl-tRNA => L-Glutamyl-tRNA(Gln). Glutaminyl-tRNA + L-Glutamate + Orthophosphate + ADP <=> L-Glutamyl-tRNA(Gln) + L-Glutamine + ATP + H2O (R03905, EC 6.3.5.7). Catalysed by aspartyl-tRNA(Asn)/glutamyl-tRNA(Gln) amidotransferase subunit A: gatA, SCAT_4991, SCAT_p0277; aspartyl-tRNA(Asn)/glutamyl-tRNA(Gln) amidotransferase subunit B: gatB; aspartyl-tRNA(Asn)/glutamyl-tRNA(Gln) amidotransferase subunit C: gatC.
Glycine => Glycyl-tRNA(Gly). ATP + Glycine + tRNA(Gly) <=> AMP + Diphosphate + Glycyl-tRNA(Gly) (R03654, EC 6.1.1.14). Catalysed by glycyl-tRNA synthetase: glyQS (SCAT_1569).
L-Histidine => L-Histidyl-tRNA(His). ATP + L-Histidine + tRNA(His) <=> AMP + Diphosphate + L-Histidyl-tRNA(His) (R03655, EC 6.1.1.21). Catalysed by histidyl-tRNA synthetase: hisS (SCAT_5315).
L-Isoleucine => L-Isoleucyl-tRNA(Ile). ATP + L-Isoleucine + tRNA(Ile) <=> AMP + Diphosphate + L-Isoleucyl-tRNA(Ile) (R03656, EC 6.1.1.5). Catalysed by isoleucyl-tRNA synthetase: ileS (SCAT_1193).
L-Leucine => L-Leucyl-tRNA. ATP + L-Leucine + tRNA(Leu) <=> AMP + Diphosphate + L-Leucyl-tRNA (R03657, EC 6.1.1.4). Catalysed by leucyl-tRNA synthetase: leuS (SCAT_1614).
L-Lysine => L-Lysyl-tRNA. ATP + L-Lysine + tRNA(Lys) <=> AMP + Diphosphate + L-Lysyl-tRNA (R03658, EC 6.1.1.6). Catalysed by lysyl-tRNA synthetase, class I: lysS (SCAT_3434); lysyl-tRNA synthetase, class II: SCAT_1510, SCAT_2650, SCAT_5064, lysS (SCAT_5412), lysS (SCAT_3434).
L-Methionine => L-Methionyl-tRNA. ATP + L-Methionine + tRNA(Met) <=> AMP + Diphosphate + L-Methionyl-tRNA (R03659, EC 6.1.1.10). Catalysed by methionyl-tRNA synthetase: metG (SCAT_3025).
L-Methionyl-tRNA + 10-Formyltetrahydrofolate <=> Tetrahydrofolate + N-Formylmethionyl-tRNA (R03940, EC 2.1.2.9). Catalysed by methionyl-tRNA formyltransferase: fmt (SCAT_5352).
L-Phenylalanine => L-Phenylalanyl-tRNA(Phe). ATP + L-Phenylalanine + tRNA(Phe) <=> AMP + Diphosphate + L-Phenylalanyl-tRNA(Phe) (R03660, EC 6.1.1.20). Catalysed by phenylalanyl-tRNA synthetase alpha chain: pheS (SCAT_5209); phenylalanyl-tRNA synthetase beta chain: pheT (SCAT_5210).
L-Proline => L-Prolyl-tRNA(Pro). ATP + L-Proline + tRNA(Pro) <=> AMP + Diphosphate + L-Prolyl-tRNA(Pro) (R03661, EC 6.1.1.15). Catalysed by prolyl-tRNA synthetase: proS (SCAT_4431), proS (SCAT_p1564).
L-Serine => L-Seryl-tRNA(Ser). ATP + L-Serine + tRNA(Ser) <=> AMP + Diphosphate + L-Seryl-tRNA(Ser) (R03662, EC 6.1.1.11). Catalysed by seryl-tRNA synthetase: serS (SCAT_3022).
L-Threonine => L-Threonyl-tRNA(Thr). ATP + L-Threonine + tRNA(Thr) <=> AMP + Diphosphate + L-Threonyl-tRNA(Thr) (R03663, EC 6.1.1.3). Catalysed by threonyl-tRNA synthetase: thrS (SCAT_5292), thrS (SCAT_p1001).
L-Tryptophan => L-Tryptophanyl-tRNA(Trp). ATP + L-Tryptophan + tRNA(Trp) <=> AMP + Diphosphate + L-Tryptophanyl-tRNA(Trp) (R03664, EC 6.1.1.2). Catalysed by tryptophanyl-tRNA synthetase: trpS (SCAT_2599), trpS (SCAT_3754).
L-Valine => L-Valyl-tRNA(Val). ATP + L-Valine + tRNA(Val) <=> AMP + Diphosphate + L-Valyl-tRNA(Val) (R03665, EC 6.1.1.9). Catalysed by valyl-tRNA synthetase: valS (SCAT_1737).
L-Aspartate => L-Aspartyl-tRNA(Asp). tRNA(Asp) + L-Aspartate + ATP <=> L-Aspartyl-tRNA(Asp) + Diphosphate + AMP (R05577, EC 6.1.1.12, 6.1.1.23). Catalysed by aspartyl-tRNA synthetase: aspS (SCAT_2918), aspS (SCAT_3031); nondiscriminating aspartyl-tRNA synthetase: SCAT_p1397.
L-Glutamate => L-Glutamyl-tRNA(Glu). tRNA(Glu) + L-Glutamate + ATP <=> L-Glutamyl-tRNA(Glu) + Diphosphate + AMP (R05578, EC 6.1.1.17). Catalysed by glutamyl-tRNA synthetase: gltX (SCAT_2917), gltX (SCAT_4378).
L-Serine => L-Seryl-tRNA(Sec). ATP + L-Serine + tRNA(Sec) <=> AMP + Diphosphate + L-Seryl-tRNA(Sec) (R08218, EC 6.1.1.11). Catalysed by seryl-tRNA synthetase: serS.

Other genes on the map:
SCAT_tRNA45: tRNA-Ala [K14218]
SCAT_tRNA54: tRNA-Ala [K14218]
SCAT_tRNA58: tRNA-Ala [K14218]
SCAT_tRNA59: tRNA-Ala [K14218]
SCAT_tRNA11: tRNA-Arg [K14219]
SCAT_tRNA12: tRNA-Arg [K14219]
SCAT_tRNA36: tRNA-Arg [K14219]
SCAT_tRNA4: tRNA-Arg [K14219]
SCAT_tRNA49: tRNA-Arg [K14219]
SCAT_tRNA60: tRNA-Asn [K14220]
SCAT_tRNA61: tRNA-Asn [K14220]
SCAT_tRNA38: tRNA-Asp [K14221]
SCAT_tRNA40: tRNA-Asp [K14221]
SCAT_tRNA31: tRNA-Cys [K14222]
SCAT_tRNA22: tRNA-Gln [K14223]
SCAT_tRNA55: tRNA-Gln [K14223]
SCAT_tRNA2: tRNA-Glu [K14224]
SCAT_tRNA23: tRNA-Glu [K14224]
SCAT_tRNA24: tRNA-Glu [K14224]
SCAT_tRNA37: tRNA-Glu [K14224]
SCAT_tRNA3: tRNA-Gly [K14225]
SCAT_tRNA30: tRNA-Gly [K14225]
SCAT_tRNA41: tRNA-Gly [K14225]
SCAT_tRNA42: tRNA-Gly [K14225]
SCAT_tRNA43: tRNA-Gly [K14225]
SCAT_tRNA5: tRNA-His [K14226]
SCAT_tRNA44: tRNA-Ile [K14227]
SCAT_tRNA1: tRNA-Leu [K14228]
SCAT_tRNA26: tRNA-Leu [K14228]
SCAT_tRNA35: tRNA-Leu [K14228]
SCAT_tRNA46: tRNA-Leu [K14228]
SCAT_tRNA56: tRNA-Leu [K14228]
SCAT_tRNA9: tRNA-Leu [K14228]
SCAT_tRNA15: tRNA-Lys [K14229]
SCAT_tRNA6: tRNA-Lys [K14229]
SCAT_tRNA7: tRNA-Lys [K14229]
SCAT_tRNA8: tRNA-Lys [K14229]
SCAT_tRNA18: tRNA-Met [K14230]
SCAT_tRNA20: tRNA-Met [K14230]
SCAT_tRNA21: tRNA-Met [K14230]
SCAT_tRNA50: tRNA-Met [K14230]
SCAT_tRNA62: tRNA-Met [K14230]
SCAT_tRNA39: tRNA-Phe [K14231]
SCAT_tRNA13: tRNA-Pro [K14232]
SCAT_tRNA27: tRNA-Pro [K14232]
SCAT_tRNA57: tRNA-Pro [K14232]
SCAT_tRNA14: tRNA-Ser [K14233]
SCAT_tRNA47: tRNA-Ser [K14233]
SCAT_tRNA48: tRNA-Ser [K14233]
SCAT_tRNA51: tRNA-Ser [K14233]
SCAT_tRNA17: tRNA-Thr [K14234]
SCAT_tRNA25: tRNA-Thr [K14234]
SCAT_tRNA52: tRNA-Thr [K14234]
SCAT_tRNA53: tRNA-Thr [K14234]
SCAT_tRNA19: tRNA-Trp [K14235]
SCAT_tRNA16: tRNA-Tyr [K14236]
SCAT_tRNA28: tRNA-Val [K14237]
SCAT_tRNA29: tRNA-Val [K14237]
SCAT_tRNA32: tRNA-Val [K14237]
SCAT_tRNA33: tRNA-Val [K14237]
SCAT_tRNA34: tRNA-Val [K14237]
SCAT_tRNA63: tRNA-Val [K14237]

Compounds on the reference map, across all species:
L-Glutamate; Glycine; L-Alanine; L-Lysine; L-Aspartate; L-Arginine; L-Glutamine; L-Serine; L-Methionine; L-Tryptophan; L-Phenylalanine; L-Tyrosine; L-Cysteine; Tetrahydrofolate; L-Leucine; L-Histidine; L-Proline; L-Asparagine; L-Valine; L-Threonine; 10-Formyltetrahydrofolate; L-Isoleucine; L-Alanyl-tRNA; O-Phospho-L-serine; L-Lysyl-tRNA; L-Leucyl-tRNA; L-Arginyl-tRNA(Arg); Glutaminyl-tRNA; Glycyl-tRNA(Gly); L-Methionyl-tRNA; L-Seryl-tRNA(Ser); L-Valyl-tRNA(Val); L-Prolyl-tRNA(Pro); L-Tyrosyl-tRNA(Tyr); L-Aspartyl-tRNA(Asp); L-Glutamyl-tRNA(Glu); L-Histidyl-tRNA(His); L-Threonyl-tRNA(Thr); L-Cysteinyl-tRNA(Cys); L-Isoleucyl-tRNA(Ile); N-Formylmethionyl-tRNA; L-Asparaginyl-tRNA(Asn); L-Phenylalanyl-tRNA(Phe); L-Tryptophanyl-tRNA(Trp); L-Glutamyl-tRNA(Gln); L-Aspartyl-tRNA(Asn); L-Seryl-tRNA(Sec); L-Selenocysteinyl-tRNA(Sec); L-Pyrrolysine; O-Phosphoseryl-tRNA(Sec); O-Phosphoseryl-tRNA(Cys); L-Pyrrolysyl-tRNA(Pyl)
